Organism: Nocardia coubleae. Proteins placed by automatic annotation (unreviewed entries).

Member: purine-nucleoside phosphorylase (EC 2.4.2.1). Genes: HGA10_25465 (A0A846WDK2)
  a purine 2'-deoxy-D-ribonucleoside + phosphate = a purine nucleobase + 2-deoxy-alpha-D-ribose 1-phosphate [RHEA:36431]

Pathway: purine nucleoside salvage (purine metabolism) in Nocardia coubleae.
